Pentose and glucuronate interconversion in Pseudoxanthomonas wuyuanensis

Class: Carbohydrate metabolism. Proteins placed by automatic annotation (unreviewed entries).

Member: glucuronate isomerase (EC 5.3.1.12). Genes: uxaC (SAMN06296416_105294, A0A286D8P5)
  D-glucuronate = D-fructuronate [RHEA:13049]
  aldehydo-D-galacturonate = keto-D-tagaturonate [RHEA:27702]
